Homeobox protein Nkx-2.5 (Homeobox protein MSX-1, MSX1, UniProt O02786)

Organism: Bos taurus

Function:
Acts as a transcriptional repressor. May play a role in limb-pattern formation. Acts in cranofacial development and specifically in odontogenesis (By similarity).

Regulation:
Serum response factor activates (+) [Serum response factor:Transcription factor GATA-4:Homeobox protein Nkx-2.5]
Transcription factor GATA-4 activates (+) [Serum response factor:Transcription factor GATA-4:Homeobox protein Nkx-2.5]
Homeobox protein Nkx-2.5 activates (+) [Serum response factor:Transcription factor GATA-4:Homeobox protein Nkx-2.5]
[Serum response factor:Transcription factor GATA-4:Homeobox protein Nkx-2.5] activates (+) [Serum response factor:Transcription factor GATA-4:Homeobox protein Nkx-2.5]